# Multi-process regulation > calcium-dependent signalling > SnRK2-interacting calcium sensor activities > SRC1-clade calcium sensor

Organism: Triticum aestivum
Source: MapMan bin assignment (PLAZA 5.0)

Genes assigned to this bin (10):
LOC123104147, LOC123107238, LOC123107239, LOC123108110, LOC123112379, LOC123116383, LOC123117314, LOC123125002, LOC123125842, TraesCS5D03G0619300

Identifier: 27.7.3.3
Parent bin: Multi-process regulation > calcium-dependent signalling > SnRK2-interacting calcium sensor activities
